L-proline biosynthesis in Ureibacillus massiliensis 4400831 = CIP 108448 = CCUG 49529

Class: Amino-acid biosynthesis. Proteins placed by automatic annotation (unreviewed entries).

Sub-pathway: L-glutamate 5-semialdehyde from L-glutamate
Step 1 of 2: glutamate 5-kinase (EC 2.7.2.11). Genes: proB (CD30_15145, A0A0A3J2B2)
  L-glutamate + ATP = L-glutamyl 5-phosphate + ADP [RHEA:14877]
Step 2 of 2: glutamate-5-semialdehyde dehydrogenase (EC 1.2.1.41). Genes: proA (CD30_15150, A0A0A3IYT2)
  L-glutamate 5-semialdehyde + phosphate + NADP(+) = L-glutamyl 5-phosphate + NADPH + H(+) [RHEA:19541]

Sub-pathway: L-glutamate 5-semialdehyde from L-ornithine
Step 1 of 1: ornithine aminotransferase (EC 2.6.1.13). Genes: rocD (CD30_12840, A0A0A3JTB1)
  a 2-oxocarboxylate + L-ornithine = L-glutamate 5-semialdehyde + an L-alpha-amino acid [RHEA:13877]

Sub-pathway: L-proline from L-glutamate 5-semialdehyde
Step 1 of 1: pyrroline-5-carboxylate reductase (EC 1.5.1.2). Genes: proC (CD30_14090, A0A0A3J2R0)
  L-proline + NADP(+) = (S)-1-pyrroline-5-carboxylate + NADPH + 2 H(+) [RHEA:14109]
  L-proline + NAD(+) = (S)-1-pyrroline-5-carboxylate + NADH + 2 H(+) [RHEA:14105]
